# Cell cycle organisation > mitosis and meiosis > meiotic recombination > meiotic initiation

Organism: Triticum turgidum
Source: MapMan bin assignment (PLAZA 5.0)

Cell cycle organisation > mitosis and meiosis > meiotic recombination > meiotic initiation > transcription factor (MMD1/DUET) (2):
TRITD4Bv1G014750, TRITD4Av1G191720

Cell cycle organisation > mitosis and meiosis > meiotic recombination > meiotic initiation > homolog pairing factor (ASY1) (2):
TRITD5Av1G167820, TRITD5Bv1G159710

Cell cycle organisation > mitosis and meiosis > meiotic recombination > meiotic initiation > chromosome axis protein (ASY3) (6):
TRITD5Av1G018080, TRITD5Av1G051120, TRITD5Bv1G046960, TRITD2Av1G004190, TRITD2Bv1G005050, TRITD5Bv1G018000

Cell cycle organisation > mitosis and meiosis > meiotic recombination > meiotic initiation > chromosome axis protein (ASY4) (4):
TRITD2Bv1G151380, TRITD2Av1G185050, TRITD5Bv1G240560, TRITD4Av1G219870

Identifier: 13.3.5.1
Parent bin: Cell cycle organisation > mitosis and meiosis > meiotic recombination
Child terms with annotated genes: Cell cycle organisation > mitosis and meiosis > meiotic recombination > meiotic initiation > transcription factor (MMD1/DUET) (2); Cell cycle organisation > mitosis and meiosis > meiotic recombination > meiotic initiation > homolog pairing factor (ASY1) (2); Cell cycle organisation > mitosis and meiosis > meiotic recombination > meiotic initiation > chromosome axis protein (ASY3) (6); Cell cycle organisation > mitosis and meiosis > meiotic recombination > meiotic initiation > chromosome axis protein (ASY4) (4)
